N-acetylmuramate degradation in Micromonospora carbonacea

Class: Amino-sugar metabolism. Proteins placed by automatic annotation (unreviewed entries).

Member: N-acetylmuramic acid 6-phosphate etherase (EC 4.2.1.126). Genes: murQ (GA0070563_11459, A0A1C5AL71)
  N-acetyl-D-muramate 6-phosphate + H2O = N-acetyl-D-glucosamine 6-phosphate + (R)-lactate [RHEA:26410]
